EMBL GEMs Clostridium algidicarnis B3: Murein Recycling
Organism: Clostridium algidicarnis B3
24 reactions and 12 genes.
The model file names no subsystems; reactions are grouped by the subsystem or pathway that their identifiers have in BiGG, VMH, KEGG or MetaCyc, so a group may be only a fragment of its pathway.

1. D-alanine-D-alanine dipeptidase (ALAALAD), EC 3.4.13.22
   D-Alanyl-D-alanine + H2O => 2 D-Alanine  (cytosol)
   Genes: WP_029452126.1

2. Murein L,D-endopeptidase (murein3px3p) (periplasm) (MLDEP1pp)
   H2O + Two disacharide linked murein units, tripeptide crosslinked tripeptide (A2pm->A2pm) (middle of chain) => Two linked disacharide tripeptide murein units (uncrosslinked, middle of chain)  (periplasm)
   Genes: BV55_RS0111650 [WP_029452992_1] or BV55_RS0111970 [WP_029453051_1] or WP_084170458.1 or WP_084170464.1

3. Murein lytic transglycosylase (murein3p3p) (periplasm) (MLTGY3pp)
   Two linked disacharide tripeptide murein units (uncrosslinked, middle of chain) => 2 N-Acetyl-D-glucosamine(anhydrous)N-Acetylmuramyl-tripeptide  (periplasm)
   Genes: BV55_RS0100965 [WP_029450832_1] or WP_051652526.1

4. N-Acetyl-D-glucosamine(anhydrous)N-Acetylmuramyl-tripeptide amidase (periplasm) (AGM3PApp)
   N-Acetyl-D-glucosamine(anhydrous)N-Acetylmuramyl-tripeptide + H2O => L-alanine-D-glutamate-meso-2,6-diaminoheptanedioate + N-Acetyl-D-glucosamine(anhydrous)N-Acetylmuramic acid  (periplasm)
   Genes: BV55_RS0109860 [WP_029452659_1]

5. GlcNAc-anhMurNAc tripeptide transport in via proton symport (periplasm) (AGM3Pt2pp)
   N-Acetyl-D-glucosamine(anhydrous)N-Acetylmuramyl-tripeptide [periplasm] + H+ [periplasm] => N-Acetyl-D-glucosamine(anhydrous)N-Acetylmuramyl-tripeptide [cytosol] + H+ [cytosol]

6. N-Acetyl-D-glucosamine(anhydrous)N-Acetylmuramyl-tripeptide amidase (AGM3PA)
   N-Acetyl-D-glucosamine(anhydrous)N-Acetylmuramyl-tripeptide + H2O => L-alanine-D-glutamate-meso-2,6-diaminoheptanedioate + N-Acetyl-D-glucosamine(anhydrous)N-Acetylmuramic acid  (cytosol)
   Genes: BV55_RS0109860 [WP_029452659_1]

7. L-alanyl-gamma-D-glutamyl-meso-diaminopimelate hydrolase (LADGMDH)
   L-alanine-D-glutamate-meso-2,6-diaminoheptanedioate + H2O => Meso-2,6-Diaminoheptanedioate + L-alanine-D-glutamate  (cytosol)

8. L-alanyl-gamma-glutamate epimerase (ALAGLUE), EC 5.1.1.20
   L-alanine-D-glutamate <=> L-alanine-L-glutamate  (cytosol)

9. L-alanyl-gamma-L-glutamate peptidase (LALGP), EC 3.4.13.18
   L-alanine-L-glutamate + H2O => L-Alanine + L-Glutamate  (cytosol)
   Genes: BV55_RS0110550 [WP_029452788_1]

10. UDP-N-acetylmuramate:L-alanyl-gamma-D-glutamyl-meso-diaminopimelate ligase (UM3PL)
   L-alanine-D-glutamate-meso-2,6-diaminoheptanedioate + ATP + UDP-N-acetylmuramate => ADP + H+ + Phosphate + UDP-N-acetylmuramoyl-L-alanyl-D-gamma-glutamyl-meso-2,6-diaminopimelate  (cytosol)

11. N-Acetyl-D-glucosamine(anhydrous)N-Acetylmuramyl beta -1,4-N-acetylglucosaminidase (AGMH)
   N-Acetyl-D-glucosamine(anhydrous)N-Acetylmuramic acid + H2O => N-Acetyl-D-glucosamine + 1,6-anhydrous-N-Acetylmuramate  (cytosol)
   Genes: BV55_RS0100435 [WP_029450723_1]

12. N-acetylglucosamine kinase (ACGAMK), EC 2.7.1.59
   N-Acetyl-D-glucosamine + ATP => N-Acetyl-D-glucosamine 6-phosphate + ADP + H+  (cytosol)

13. 1,6-anhydrous-N-Acetylmuramate kinase (ANHMK)
   1,6-anhydrous-N-Acetylmuramate + ATP + H2O => N-acetylmuramate 6-phosphate + ADP + H+  (cytosol)

14. N-Acetyl-D-glucosamine(anhydrous)N-Acetylmuramyl-tripeptide beta -1,4-N-acetylglucosaminidase (AGM3PH)
   N-Acetyl-D-glucosamine(anhydrous)N-Acetylmuramyl-tripeptide + H2O => N-Acetyl-D-glucosamine + 1,6-anhydrous-N-Acetylmuramyl-tripeptide  (cytosol)
   Genes: BV55_RS0100435 [WP_029450723_1]

15. Anhydrous-N-Acetylmuramyl-tripeptide amidase (AM3PA)
   1,6-anhydrous-N-Acetylmuramyl-tripeptide + H2O => L-alanine-D-glutamate-meso-2,6-diaminoheptanedioate + 1,6-anhydrous-N-Acetylmuramate  (cytosol)
   Genes: BV55_RS0109860 [WP_029452659_1]

16. Murein L,D-endopeptidase (murein5px3p) (periplasm) (MLDEP2pp)
   H2O + Two disacharide linked murein units, pentapeptide corsslinked tripeptide (A2pm->A2pm) (middle of chain) => Two linked disacharide pentapeptide and tripeptide murein units (uncrosslinked, middle of chain)  (periplasm)
   Genes: BV55_RS0111650 [WP_029452992_1] or BV55_RS0111970 [WP_029453051_1] or WP_084170458.1 or WP_084170464.1

17. Murein lytic transglycosylase (murein4p3p) (periplasm) (MLTGY2pp)
   Two linked disacharide tetrapeptide and tripeptide murein units (uncrosslinked, middle of chain) => N-Acetyl-D-glucosamine(anhydrous)N-Acetylmuramyl-tripeptide + N-Acetyl-D-glucosamine(anhydrous)N-Acetylmuramyl-tetrapeptide  (periplasm)
   Genes: BV55_RS0100965 [WP_029450832_1] or WP_051652526.1

18. GlcNAc-anhMurNAc tetrapeptide transport in via proton symport (periplasm) (AGM4Pt2pp)
   N-Acetyl-D-glucosamine(anhydrous)N-Acetylmuramyl-tetrapeptide [periplasm] + H+ [periplasm] => N-Acetyl-D-glucosamine(anhydrous)N-Acetylmuramyl-tetrapeptide [cytosol] + H+ [cytosol]

19. N-Acetyl-D-glucosamine(anhydrous)N-Acetylmuramyl-tetrapeptide amidase (AGM4PA)
   N-Acetyl-D-glucosamine(anhydrous)N-Acetylmuramyl-tetrapeptide + H2O => L-alanine-D-glutamate-meso-2,6-diaminoheptanedioate-D-alanine + N-Acetyl-D-glucosamine(anhydrous)N-Acetylmuramic acid  (cytosol)
   Genes: BV55_RS0109860 [WP_029452659_1]

20. Tetrapeptide L,D-carboxypeptidase (4PCP)
   L-alanine-D-glutamate-meso-2,6-diaminoheptanedioate-D-alanine + H2O => L-alanine-D-glutamate-meso-2,6-diaminoheptanedioate + D-Alanine  (cytosol)
   Genes: BV55_RS0103855 [WP_029451470_1] or WP_035794238.1

21. N-Acetyl-D-glucosamine(anhydrous)N-Acetylmuramyl-tetrapeptide L,D-carboxypeptidase (AGM4PCP)
   N-Acetyl-D-glucosamine(anhydrous)N-Acetylmuramyl-tetrapeptide + H2O => D-Alanine + N-Acetyl-D-glucosamine(anhydrous)N-Acetylmuramyl-tripeptide  (cytosol)
   Genes: BV55_RS0103855 [WP_029451470_1] or WP_035794238.1

22. N-Acetyl-D-glucosamine(anhydrous)N-Acetylmuramyl-tetrapeptide beta -1,4-N-acetylglucosaminidase (AGM4PH)
   N-Acetyl-D-glucosamine(anhydrous)N-Acetylmuramyl-tetrapeptide + H2O => N-Acetyl-D-glucosamine + 1,6-anhydrous-N-Acetylmuramyl-tetrapeptide  (cytosol)
   Genes: BV55_RS0100435 [WP_029450723_1]

23. Anhydrous-N-Acetylmuramyl-tetrapeptide amidase (AM4PA)
   1,6-anhydrous-N-Acetylmuramyl-tetrapeptide + H2O => L-alanine-D-glutamate-meso-2,6-diaminoheptanedioate-D-alanine + 1,6-anhydrous-N-Acetylmuramate  (cytosol)
   Genes: BV55_RS0109860 [WP_029452659_1]

24. Anhydrous-N-Acetylmuramyl-tetrapeptide L,D-carboxypeptidase (AM4PCP)
   1,6-anhydrous-N-Acetylmuramyl-tetrapeptide + H2O => D-Alanine + 1,6-anhydrous-N-Acetylmuramyl-tripeptide  (cytosol)
   Genes: BV55_RS0103855 [WP_029451470_1] or WP_035794238.1

Genes: BV55_RS0103855, WP_035794238.1, BV55_RS0109860, BV55_RS0100435, WP_029452126.1, BV55_RS0110550, BV55_RS0111650, BV55_RS0111970, WP_084170458.1, WP_084170464.1, BV55_RS0100965, WP_051652526.1